# RNA processing > pre-mRNA splicing > U12-type-intron-specific minor spliceosome > U11 small nuclear ribonucleoprotein particle (snRNP) > protein factor (U11-59K)

Organism: Trifolium pratense
Source: MapMan bin assignment (PLAZA 5.0)

Genes assigned to this bin (1):
- TPR.G34211

Identifier: 16.2.4.1.3
Parent bin: RNA processing > pre-mRNA splicing > U12-type-intron-specific minor spliceosome > U11 small nuclear ribonucleoprotein particle (snRNP)
